Organism: Cardamine hirsuta
Source: MapMan bin assignment (PLAZA 5.0)

Genes assigned to this bin (2):
- CARHR018360
- CARHR066050

MapMan bin: External stimuli response > damage > Pep-elicitor peptide receptor kinase (PEPR)
Identifier: 26.8.2
Parent bin: External stimuli response > damage
